# SFRP1
Organism: Callithrix jacchus

Receptors in cell-cell communication lists:
FZD2: listed by ConnectomeDB2025; inferred from the human pair; PMID 16172602